A KEGG organism pathway
Organism: Candidatus Lokiarchaeum ossiferum (Prokaryotes > Archaea > Promethearchaeota > Lokiarchaeum)
Projected from a reference pathway through KEGG orthologs, so not all of it need apply to this organism.

Reactions:
* Benzamide => Benzoate. Benzamide + H2O <=> Benzoate + Ammonia (R05590, EC 3.5.1.4). Catalysed by amidase: NEF87_003826.
* 3-Hydroxy-5-oxohexanoate => 3-Hydroxy-5-oxohexanoyl-CoA. 3-Hydroxy-5-oxohexanoate + Acetyl-CoA <=> 3-Hydroxy-5-oxohexanoyl-CoA + Acetate (R07832, EC 2.8.3.8). Catalysed by acetate CoA/acetoacetate CoA-transferase alpha subunit: NEF87_002604; acetate CoA/acetoacetate CoA-transferase beta subunit: NEF87_002603.

This pathway is Aminobenzoate degradation - Candidatus Lokiarchaeum ossiferum.
KEGG pathway lob00627
Class: Metabolism > Xenobiotics biodegradation and metabolism
